Chromatin organisation > DNA methylation > RNA-directed DNA methylation (RdDM) pathway > downstream SUVH-DNAJ methylation reader complex
Lotus japonicus, MapMan bin assignment (PLAZA 5.0)

Identifier: 12.5.1.16
Parent bin: Chromatin organisation > DNA methylation > RNA-directed DNA methylation (RdDM) pathway
Child terms with annotated genes: Chromatin organisation > DNA methylation > RNA-directed DNA methylation (RdDM) pathway > downstream SUVH-DNAJ methylation reader complex > methylated DNA binding component SUVH1/3 (3); Chromatin organisation > DNA methylation > RNA-directed DNA methylation (RdDM) pathway > downstream SUVH-DNAJ methylation reader complex > chaperone component DNAJ1/2 (8)

Chromatin organisation > DNA methylation > RNA-directed DNA methylation (RdDM) pathway > downstream SUVH-DNAJ methylation reader complex > methylated DNA binding component SUVH1/3 (3):
- Lj3g0024030
- Lj3g0003430
- Lj1g0024167

Chromatin organisation > DNA methylation > RNA-directed DNA methylation (RdDM) pathway > downstream SUVH-DNAJ methylation reader complex > chaperone component DNAJ1/2 (8):
Lj1g0003162, Lj4g0011119, Lj1g0023573, Lj1g0024481, Lj4g0006087, LjContig00408g0015380, Lj1g0007415, Lj6g0013824
